Tyrosine metabolism in Collinsella aerofaciens ERR2230087
Subsystem of AGORA2 Collinsella aerofaciens ERR2230087, a genome-scale metabolic model of Collinsella aerofaciens ERR2230087, version 2.01. It holds 3 reactions and 8 genes.

reaction | equation | compartment | EC | gene rule | PMID
PPND: prephenate dehydrogenase | NAD+ + Prephenate -> 3-(4-hydroxyphenyl)pyruvate + CO2 + NADH | cytosol | 1.3.1.12 | ERR2230087.contigs.RAST.CDS.1817 | -
TYRTA: Tyrosine Transaminase | 2-Oxoglutarate + L-tyrosine <-> 3-(4-hydroxyphenyl)pyruvate + L-glutamate | cytosol | 2.6.1.1, 2.6.1.5, 2.6.1.57, 2.6.1.9 | (ERR2230087.contigs.RAST.CDS.369 or ERR2230087.contigs.RAST.CDS.897 or ERR2230087.contigs.RAST.CDS.1703 or ERR2230087.contigs.RAST.CDS.65 or ERR2230087.contigs.RAST.CDS.730 or ERR2230087.contigs.RAST.CDS.263) or ERR2230087.contigs.RAST.CDS.730 or (ERR2230087.contigs.RAST.CDS.340 and unknown gene) | -
PPND2: PrephenateNADP+ oxidoreductase(decarboxylating) | NADP+ + Prephenate -> 3-(4-hydroxyphenyl)pyruvate + CO2 + NADPH | cytosol | 1.3.1.13 | ERR2230087.contigs.RAST.CDS.1817 | -